# Biosynthesis of various plant secondary metabolites - Anoxybacillus flavithermus
KEGG pathway afl00999
Organism: Anoxybacillus flavithermus (Prokaryotes > Bacteria > Bacilli > Anoxybacillus)
The steps and any description are KEGG's general ones. This genome's genes are matched to them by orthology.
Class: Metabolism > Biosynthesis of other secondary metabolites

## Reactions
* L-Methionine => S-Adenosyl-L-methionine. Orthophosphate + Diphosphate + S-Adenosyl-L-methionine <=> ATP + L-Methionine + H2O (R00177, EC 2.5.1.6). Catalysed by S-adenosylmethionine synthetase: metK (Aflv_0414).
* cis-beta-D-Glucosyl-2-hydroxycinnamate => cis-2-Hydroxycinnamate. cis-beta-D-Glucosyl-2-hydroxycinnamate + H2O <=> cis-2-Hydroxycinnamate + D-Glucose (R04998, EC 3.2.1.21). Catalysed by beta-glucosidase: Aflv_2360.
* 3-Dehydroshikimate => 3,5-Dehydroshikimate. 3-Dehydroshikimate + NADP+ <=> 3,5-Dehydroshikimate + NADPH + H+ (R12885, EC 1.1.1.25). Catalysed by shikimate dehydrogenase: aroD (Aflv_0813).
